Pathway: Folate transport and metabolism - Halothiobacillus diazotrophicus
KEGG pathway haz04981
Organism: Halothiobacillus diazotrophicus (Prokaryotes > Bacteria > other Gammaproteobacteria > Halothiobacillus)
Projected from a reference pathway through KEGG orthologs, so not all of it need apply to this organism.
Class: Organismal Systems > Digestive system

Genes:
* A9404_03740: 5-formyltetrahydrofolate cyclo-ligase [K01934; EC 6.3.3.2]
* A9404_06395: dihydrofolate reductase [K00287; EC 1.5.1.3]
* glyA (A9404_06540): serine hydroxymethyltransferase [K00600; EC 2.1.2.1]
* A9404_06385: thymidylate synthase [K00560; EC 2.1.1.45]
* A9404_00640: methionine synthase [K00548; EC 2.1.1.13]
